One subsystem of EMBL GEMs Porphyrobacter colymbi JCM 18338, a genome-scale metabolic model of Porphyrobacter colymbi JCM 18338: 27 reactions and 18 genes.
The model file names no subsystems; reactions are grouped by the subsystem or pathway that their identifiers have in BiGG, VMH, KEGG or MetaCyc, so a group may be only a fragment of its pathway.

reaction | equation | compartment | EC | gene rule | PMID
Murein D,D-endopeptidase (murein4px4px4p) (periplasm) | H2O + Three disacharide linked murein units (tetrapeptide crosslinked tetrapeptide (A2pm->D-ala) & tetrapeptide corsslinked tetrapeptide (A2pm->D-ala)) (middle of chain) => Three disacharide linked murein units (tetrapeptide crosslinked tetrapeptide (A2pm->D-ala), one uncrosslinked tetrapaptide) (middle of chain) | periplasm | - | - | -
Murein lytic transglycosylase (murein4px4p4p) (periplasm) | Three disacharide linked murein units (tetrapeptide crosslinked tetrapeptide (A2pm->D-ala), one uncrosslinked tetrapaptide) (middle of chain) => N-Acetyl-D-glucosamine(anhydrous)N-Acetylmuramyl-tetrapeptide + Two disacharide linked murein units, tetrapeptide corsslinked tetrapeptide (A2pm->D-ala) (middle of chain) | periplasm | - | WP_086735245.1 or WP_086735903.1 or WP_086736598.1 or WP_086739089.1 | -
N-Acetyl-D-glucosamine(anhydrous)N-Acetylmuramyl-tetrapeptide amidase (periplasm) | N-Acetyl-D-glucosamine(anhydrous)N-Acetylmuramyl-tetrapeptide + H2O => L-alanine-D-glutamate-meso-2,6-diaminoheptanedioate-D-alanine + N-Acetyl-D-glucosamine(anhydrous)N-Acetylmuramic acid | periplasm | - | WP_086735060.1 | -
Tetrapeptide (LalaDgluMdapDala) transport via ABC system (periplasm) | ATP [cytosol] + H2O [cytosol] + L-alanine-D-glutamate-meso-2,6-diaminoheptanedioate-D-alanine [periplasm] => L-alanine-D-glutamate-meso-2,6-diaminoheptanedioate-D-alanine [cytosol] + ADP [cytosol] + H+ [cytosol] + Phosphate [cytosol] | several | - | - | -
Tetrapeptide L,D-carboxypeptidase | L-alanine-D-glutamate-meso-2,6-diaminoheptanedioate-D-alanine + H2O => L-alanine-D-glutamate-meso-2,6-diaminoheptanedioate + D-Alanine | cytosol | - | WP_086734863.1 | -
UDP-N-acetylmuramate:L-alanyl-gamma-D-glutamyl-meso-diaminopimelate ligase | L-alanine-D-glutamate-meso-2,6-diaminoheptanedioate + ATP + UDP-N-acetylmuramate => ADP + H+ + Phosphate + UDP-N-acetylmuramoyl-L-alanyl-D-gamma-glutamyl-meso-2,6-diaminopimelate | cytosol | - | - | -
GlcNAc-anhMurNAc transport in via proton symport (periplasm) | N-Acetyl-D-glucosamine(anhydrous)N-Acetylmuramic acid [periplasm] + H+ [periplasm] => N-Acetyl-D-glucosamine(anhydrous)N-Acetylmuramic acid [cytosol] + H+ [cytosol] | several | - | WP_086734737.1 | -
N-Acetyl-D-glucosamine(anhydrous)N-Acetylmuramyl beta -1,4-N-acetylglucosaminidase | N-Acetyl-D-glucosamine(anhydrous)N-Acetylmuramic acid + H2O => N-Acetyl-D-glucosamine + 1,6-anhydrous-N-Acetylmuramate | cytosol | - | WP_086734010.1 or WP_086736705.1 | -
N-acetylglucosamine kinase | N-Acetyl-D-glucosamine + ATP => N-Acetyl-D-glucosamine 6-phosphate + ADP + H+ | cytosol | 2.7.1.59 | - | -
1,6-anhydrous-N-Acetylmuramate kinase | 1,6-anhydrous-N-Acetylmuramate + ATP + H2O => N-acetylmuramate 6-phosphate + ADP + H+ | cytosol | - | - | -
GlcNAc-anhMurNAc tetrapeptide transport in via proton symport (periplasm) | N-Acetyl-D-glucosamine(anhydrous)N-Acetylmuramyl-tetrapeptide [periplasm] + H+ [periplasm] => N-Acetyl-D-glucosamine(anhydrous)N-Acetylmuramyl-tetrapeptide [cytosol] + H+ [cytosol] | several | - | WP_086734737.1 | -
N-Acetyl-D-glucosamine(anhydrous)N-Acetylmuramyl-tetrapeptide amidase | N-Acetyl-D-glucosamine(anhydrous)N-Acetylmuramyl-tetrapeptide + H2O => L-alanine-D-glutamate-meso-2,6-diaminoheptanedioate-D-alanine + N-Acetyl-D-glucosamine(anhydrous)N-Acetylmuramic acid | cytosol | - | WP_086736795.1 | -
N-Acetyl-D-glucosamine(anhydrous)N-Acetylmuramyl-tetrapeptide L,D-carboxypeptidase | N-Acetyl-D-glucosamine(anhydrous)N-Acetylmuramyl-tetrapeptide + H2O => D-Alanine + N-Acetyl-D-glucosamine(anhydrous)N-Acetylmuramyl-tripeptide | cytosol | - | WP_086734863.1 | -
N-Acetyl-D-glucosamine(anhydrous)N-Acetylmuramyl-tripeptide amidase | N-Acetyl-D-glucosamine(anhydrous)N-Acetylmuramyl-tripeptide + H2O => L-alanine-D-glutamate-meso-2,6-diaminoheptanedioate + N-Acetyl-D-glucosamine(anhydrous)N-Acetylmuramic acid | cytosol | - | WP_086736795.1 | -
N-Acetyl-D-glucosamine(anhydrous)N-Acetylmuramyl-tripeptide beta -1,4-N-acetylglucosaminidase | N-Acetyl-D-glucosamine(anhydrous)N-Acetylmuramyl-tripeptide + H2O => N-Acetyl-D-glucosamine + 1,6-anhydrous-N-Acetylmuramyl-tripeptide | cytosol | - | WP_086734010.1 or WP_086736705.1 | -
Anhydrous-N-Acetylmuramyl-tripeptide amidase | 1,6-anhydrous-N-Acetylmuramyl-tripeptide + H2O => L-alanine-D-glutamate-meso-2,6-diaminoheptanedioate + 1,6-anhydrous-N-Acetylmuramate | cytosol | - | WP_086736795.1 | -
N-Acetyl-D-glucosamine(anhydrous)N-Acetylmuramyl-tetrapeptide beta -1,4-N-acetylglucosaminidase | N-Acetyl-D-glucosamine(anhydrous)N-Acetylmuramyl-tetrapeptide + H2O => N-Acetyl-D-glucosamine + 1,6-anhydrous-N-Acetylmuramyl-tetrapeptide | cytosol | - | WP_086734010.1 or WP_086736705.1 | -
Anhydrous-N-Acetylmuramyl-tetrapeptide amidase | 1,6-anhydrous-N-Acetylmuramyl-tetrapeptide + H2O => L-alanine-D-glutamate-meso-2,6-diaminoheptanedioate-D-alanine + 1,6-anhydrous-N-Acetylmuramate | cytosol | - | WP_086736795.1 | -
Anhydrous-N-Acetylmuramyl-tetrapeptide L,D-carboxypeptidase | 1,6-anhydrous-N-Acetylmuramyl-tetrapeptide + H2O => D-Alanine + 1,6-anhydrous-N-Acetylmuramyl-tripeptide | cytosol | - | WP_086734863.1 | -
Murein D,D-endopeptidase (murein4px4p) (periplasm) | H2O + Two disacharide linked murein units, tetrapeptide corsslinked tetrapeptide (A2pm->D-ala) (middle of chain) => Two linked disacharide tetrapeptide murein units (uncrosslinked, middle of chain) | periplasm | - | - | -
Murein lytic transglycosylase (murein4p4p) (periplasm) | Two linked disacharide tetrapeptide murein units (uncrosslinked, middle of chain) => 2 N-Acetyl-D-glucosamine(anhydrous)N-Acetylmuramyl-tetrapeptide | periplasm | - | WP_086735245.1 or WP_086735903.1 or WP_086736598.1 or WP_086739089.1 | -
Murein L,D-endopeptidase (murein5px3p) (periplasm) | H2O + Two disacharide linked murein units, pentapeptide corsslinked tripeptide (A2pm->A2pm) (middle of chain) => Two linked disacharide pentapeptide and tripeptide murein units (uncrosslinked, middle of chain) | periplasm | - | WP_086733938.1 or WP_086734337.1 or WP_086734495.1 or WP_086736852.1 or WP_086737617.1 or WP_086737866.1 or WP_086738038.1 or WP_086740482.1 | -
Murein lytic transglycosylase (murein4p3p) (periplasm) | Two linked disacharide tetrapeptide and tripeptide murein units (uncrosslinked, middle of chain) => N-Acetyl-D-glucosamine(anhydrous)N-Acetylmuramyl-tripeptide + N-Acetyl-D-glucosamine(anhydrous)N-Acetylmuramyl-tetrapeptide | periplasm | - | WP_086735245.1 or WP_086735903.1 or WP_086736598.1 or WP_086739089.1 | -
N-Acetyl-D-glucosamine(anhydrous)N-Acetylmuramyl-tripeptide amidase (periplasm) | N-Acetyl-D-glucosamine(anhydrous)N-Acetylmuramyl-tripeptide + H2O => L-alanine-D-glutamate-meso-2,6-diaminoheptanedioate + N-Acetyl-D-glucosamine(anhydrous)N-Acetylmuramic acid | periplasm | - | WP_086735060.1 | -
Tripeptide (LalaDgluMdap) transport via ABC system (periplasm) | ATP [cytosol] + H2O [cytosol] + L-alanine-D-glutamate-meso-2,6-diaminoheptanedioate [periplasm] => L-alanine-D-glutamate-meso-2,6-diaminoheptanedioate [cytosol] + ADP [cytosol] + H+ [cytosol] + Phosphate [cytosol] | several | - | - | -
GlcNAc-anhMurNAc tripeptide transport in via proton symport (periplasm) | N-Acetyl-D-glucosamine(anhydrous)N-Acetylmuramyl-tripeptide [periplasm] + H+ [periplasm] => N-Acetyl-D-glucosamine(anhydrous)N-Acetylmuramyl-tripeptide [cytosol] + H+ [cytosol] | several | - | WP_086734737.1 | -
Murein lytic transglycosylase (murein3p3p) (periplasm) | Two linked disacharide tripeptide murein units (uncrosslinked, middle of chain) => 2 N-Acetyl-D-glucosamine(anhydrous)N-Acetylmuramyl-tripeptide | periplasm | - | WP_086735245.1 or WP_086735903.1 or WP_086736598.1 or WP_086739089.1 | -

Genes: WP_086734863.1, WP_086736795.1, WP_086735060.1, WP_086734010.1, WP_086736705.1, WP_086734737.1, WP_086733938.1, WP_086734337.1, WP_086734495.1, WP_086736852.1, WP_086737617.1, WP_086737866.1, WP_086738038.1, WP_086740482.1, WP_086735245.1, WP_086735903.1, WP_086736598.1, WP_086739089.1

Subsystem: Murein Recycling